Nucleotide Metabolism in Prevotellamassilia timonensis Marseille P2831
Subsystem of EMBL GEMs Prevotellamassilia timonensis Marseille P2831, a genome-scale metabolic model of Prevotellamassilia timonensis Marseille P2831. It holds 4 reactions and 4 genes.
The model file names no subsystems; reactions are grouped by the subsystem or pathway that their identifiers have in BiGG, VMH, KEGG or MetaCyc, so a group may be only a fragment of its pathway.

reaction | equation | compartment | EC | gene rule | PMID
ADK2: Adenylate kinase (Inorganic triphosphate) | AMP + Inorganic triphosphate <-> ADP + Diphosphate | cytosol | 2.7.4.3 | BQ5453_RS11880 [WP_071123358_1] | -
CMPDAi: CMP deaminase | CMP + H+ + H2O -> Ammonium + UMP | cytosol | 3.5.4.12 | BQ5453_RS10605 [WP_071123191_1] | -
CTPS1: CTP synthase  NH3 | ATP + Ammonium + UTP -> ADP + CTP + 2 H+ + Phosphate | cytosol | 6.3.4.2 | BQ5453_RS12575 [WP_022101738_1] | -
MCSNAH: 5-Methylcytosine aminohydrolase | H+ + H2O + 5-Methylcytosine <-> Ammonium + Thymine | cytosol | 3.5.4.1 | BQ5453_RS08840 [WP_071122946_1] | -

Genes: BQ5453_RS11880, BQ5453_RS10605, BQ5453_RS12575, BQ5453_RS08840